Methylglyoxal degradation in Nothocercus julius

Class: Secondary metabolite metabolism. Proteins placed by automatic annotation (unreviewed entries).

Sub-pathway: (R)-lactate from methylglyoxal
Step 1 of 2: lactoylglutathione lyase (EC 4.4.1.5). Genes: Glo1 (NOTJUL_R08835, A0A7K7VZC8)
  (R)-S-lactoylglutathione = methylglyoxal + glutathione [RHEA:19069]
